One subsystem of Path2Models BMID000000141766, a genome-scale metabolic model of Thermoanaerobacter brockii subsp. finnii (strain ATCC 43586 / DSM 3389 / AKO-1): 3 reactions and 2 genes.
The model assigns no subsystems; reactions are grouped by the KEGG pathway of their KEGG reaction, so a group may be only a fragment of its pathway. Arrows are two-way because the pipeline did not curate directions.

reaction | equation | compartment | EC | gene rule | PMID
L-Valine:2-oxoglutarate aminotransferase | 3-methyl-2-oxobutanoate + L-glutamate ⇌ L-valine zwitterion + 2-oxoglutarate | intracellular | 2.6.1.42, 2.6.1.6 | Thebr_1448 or Thebr_0473 | -
L-Isoleucine:2-oxoglutarate aminotransferase | 2-oxoglutarate + L-isoleucine zwitterion ⇌ (S)-3-methyl-2-oxovalerate + L-glutamate | intracellular | 2.6.1.42, 2.6.1.67 | Thebr_1448 or Thebr_0473 | -
L-Leucine:2-oxoglutarate aminotransferase | 4-methyl-2-oxopentanoate + L-glutamate ⇌ L-leucine zwitterion + 2-oxoglutarate | intracellular | 2.6.1.42, 2.6.1.6, 2.6.1.67 | Thebr_1448 or Thebr_0473 | -

Subsystem: Glucosinolate biosynthesis